Pathway: Selenocompound metabolism - Myotis myotis (greater mouse-eared bat)
KEGG pathway mmyo00450
Organism: Myotis myotis (greater mouse-eared bat) (Eukaryotes > Animals > Mammals > Chiroptera)
Genes are placed on KEGG's reference pathway by orthology. The organism may not use every step.
Class: Metabolism > Metabolism of other amino acids

Reactions:
* L-Selenocysteine => L-Alanine + Hydrogen selenide. L-Selenocysteine + Reduced acceptor <=> Hydrogen selenide + L-Alanine + Acceptor (R03599, EC 4.4.1.16). Catalysed by selenocysteine lyase: SCLY (118661144).
* Hydrogen selenide => Selenophosphoric acid. ATP + Hydrogen selenide + H2O <=> AMP + Selenophosphoric acid + Orthophosphate (R03595, EC 2.7.9.3). Catalysed by selenide, water dikinase: 118656432, 118669360, SEPHS1 (118677515).
* O-Phosphoseryl-tRNA(Sec) + Selenophosphoric acid => L-Selenocysteinyl-tRNA(Sec). O-Phosphoseryl-tRNA(Sec) + Selenophosphoric acid + H2O <=> L-Selenocysteinyl-tRNA(Sec) + 2 Orthophosphate (R08224, EC 2.9.1.2). Catalysed by O-phospho-L-seryl-tRNASec:L-selenocysteinyl-tRNA synthase: SEPSECS (118667289).
* Selenate => Adenylyl selenate. ATP + Selenate <=> Diphosphate + Adenylyl selenate (R04929, EC 2.7.7.4). Catalysed by 3'-phosphoadenosine 5'-phosphosulfate synthase: PAPSS2 (118670002), PAPSS1 (118673222).
* Se-Methyl-L-selenocysteine => Methaneselenol. Se-Methyl-L-selenocysteine + H2O <=> Pyruvate + Ammonia + Methaneselenol (R09366, EC 4.4.1.1, 4.4.1.13). Catalysed by kynurenine---oxoglutarate transaminase / cysteine-S-conjugate beta-lyase / glutamine---phenylpyruvate transaminase: KYAT1 (118666988), KYAT3 (118676933); cystathionine gamma-lyase: CTH (118676998).
* Se-Methyl-L-selenocysteine => Methylselenopyruvate. Se-Methyl-L-selenocysteine + 4-Methylthio-2-oxobutanoic acid <=> Methylselenopyruvate + L-Methionine (R09373, EC 2.6.1.-). Catalysed by kynurenine---oxoglutarate transaminase / cysteine-S-conjugate beta-lyase / glutamine---phenylpyruvate transaminase: KYAT1, KYAT3.
* L-Selenocystathionine => Selenohomocysteine. L-Selenocystathionine + H2O <=> Selenohomocysteine + Ammonia + Pyruvate (R04941, EC 4.4.1.13). Catalysed by kynurenine---oxoglutarate transaminase / cysteine-S-conjugate beta-lyase / glutamine---phenylpyruvate transaminase: KYAT1, KYAT3.
* Selenohomocysteine => L-Selenomethionine. Selenohomocysteine + 5-Methyltetrahydropteroyltri-L-glutamate <=> L-Selenomethionine + Tetrahydropteroyltri-L-glutamate (R09365, EC 2.1.1.13). Catalysed by 5-methyltetrahydrofolate--homocysteine methyltransferase: MTR (118678801).
* L-Selenomethionine => Methaneselenol. L-Selenomethionine + H2O <=> Methaneselenol + Ammonia + 2-Oxobutanoate (R04770, EC 4.4.1.1). Catalysed by cystathionine gamma-lyase: CTH.
* L-Selenomethionine => Selenomethionyl-tRNA(Met). ATP + L-Selenomethionine + tRNA(Met) <=> AMP + Diphosphate + Selenomethionyl-tRNA(Met) (R04773, EC 6.1.1.10). Catalysed by methionyl-tRNA synthetase: MARS1 (118649617), MARS2 (118661807).
* Selenite => Hydrogen selenide. Hydrogen selenide + 3 NADP+ + 3 H2O <=> Selenite + 3 NADPH + 5 H+ (R03596, EC 1.8.1.9). Catalysed by thioredoxin reductase (NADPH): TXNRD1 (118651685), TXNRD3 (118663161), TXNRD2 (118678102).
* L-Seryl-tRNA(Sec) => O-Phosphoseryl-tRNA(Sec). L-Seryl-tRNA(Sec) + ATP <=> O-Phosphoseryl-tRNA(Sec) + ADP (R08223, EC 2.7.1.164). Catalysed by O-phosphoseryl-tRNA(Sec) kinase: PSTK (118655620).
* Methylselenic acid => Methaneselenol. 2 NADPH + 2 H+ + Methylselenic acid <=> 2 NADP+ + 2 H2O + Methaneselenol (R09372, EC 1.8.1.9). Catalysed by thioredoxin reductase (NADPH): TXNRD1, TXNRD3, TXNRD2.
